MapMan bin: Cell wall organisation > cell wall proteins > hydroxyproline-rich glycoprotein activities > extensin activities > extensin glycosylation > extensin beta-1,3-arabinofuranosyltransferase (XEG113)
Species: Cardamine hirsuta
Database: MapMan bin assignment (PLAZA 5.0)
Identifier: 21.4.1.3.3.3
Parent bin: Cell wall organisation > cell wall proteins > hydroxyproline-rich glycoprotein activities > extensin activities > extensin glycosylation

Genes assigned to this bin (1):
- CARHR129800
